Spermidine biosynthesis in Microvirga mediterraneensis

Class: Amine and polyamine biosynthesis. Proteins placed by automatic annotation (unreviewed entries).

Sub-pathway: spermidine from putrescine
Step 1 of 1: spermidine synthase (EC 2.5.1.16). Genes: speE (H0S73_00720, A0A838BJF6)
  S-adenosyl 3-(methylsulfanyl)propylamine + putrescine = S-methyl-5'-thioadenosine + spermidine + H(+) [RHEA:12721]
